A KEGG organism pathway
Organism: Geobacillus genomosp. 3 (Prokaryotes > Bacteria > Bacilli > Geobacillus)
The steps and any description are KEGG's general ones. This genome's genes are matched to them by orthology.

Reaction sequence 1:
Step 1: UDP-glucose => UDP-glucuronate. UDP-glucose + H2O + 2 NAD+ <=> UDP-glucuronate + 2 NADH + 2 H+ (R00286, EC 1.1.1.22). Catalysed by UDPglucose 6-dehydrogenase: M493_04315, M493_16955.
Step 2: UDP-glucuronate <=> UDP-D-galacturonate (R01385, EC 5.1.3.6). Catalysed by UDP-glucuronate 4-epimerase: M493_13895.

Further reactions:
- beta-D-Glucuronoside => D-Glucuronate. H2O + beta-D-Glucuronoside <=> D-Glucuronate + Alcohol (R01478, EC 3.2.1.31). Catalysed by beta-glucuronidase: M493_04994.
- L-Ribulose 5-phosphate <=> D-Xylulose 5-phosphate (R05850, EC 5.1.3.4). Catalysed by L-ribulose-5-phosphate 4-epimerase: sgbE (M493_09855).
- D-Glucuronolactone <=> D-Glucarate. D-Glucuronolactone + NAD+ + 2 H2O <=> D-Glucarate + NADH + H+ (R02957, EC 1.2.1.3). Catalysed by aldehyde dehydrogenase (NAD+): M493_09120, M493_10435.
- 2,5-Dioxopentanoate <=> 2-Oxoglutarate. 2,5-Dioxopentanoate + NADP+ + H2O <=> 2-Oxoglutarate + NADPH + H+ (R00264, EC 1.2.1.3). Catalysed by aldehyde dehydrogenase (NAD+): M493_09120, M493_10435.
- 2-Dehydro-3-deoxy-D-xylonate <=> 2,5-Dioxopentanoate. 2-Dehydro-3-deoxy-D-xylonate <=> 2,5-Dioxopentanoate + H2O (R09186, EC 4.2.1.141). Catalysed by 2-dehydro-3-deoxy-D-arabinonate dehydratase: M493_09690, M493_10125.

Name of this pathway: Ascorbate and aldarate metabolism - Geobacillus genomosp. 3
KEGG pathway gjf00053
Class: Metabolism > Carbohydrate metabolism

Modules complete in this genome:
- UDP-GlcA/GalA biosynthesis, UDP-Glc => UDP-GlcA => UDP-GalA (M00999)
